Fatty acid biosynthesis in Modestobacter marinus
Subsystem of Path2Models BMID000000142267, a genome-scale metabolic model of Modestobacter marinus. It holds 37 reactions and 25 genes.
The model assigns no subsystems; reactions are grouped by the KEGG pathway of their KEGG reaction, so a group may be only a fragment of its pathway. Arrows are two-way because the pipeline did not curate directions.

1. Acyl-[acyl-carrier-protein],hydrogen-donor:oxygen oxidoreductase, EC 1.14.19.2
   Oleoyl-[acyl-carrier protein] + 2 H2O + an oxidized electron acceptor <=> Octadecanoyl-[acyl-carrier protein] + AH2 + dioxygen  (intracellular)
   Genes: MODMU_5493
   KEGG R03370

2. R07765, EC 1.3.1.93
   H(+) + NADH(2-) + (2E)-Octadecenoyl-[acp] <=> Octadecanoyl-[acyl-carrier protein] + NAD(+)  (intracellular)
   Genes: MODMU_2062
   KEGG R07765

3. Hexadecanoyl-[acyl-carrier protein]:malonyl-CoA C-acyltransferase(decarboxylating, oxoacyl- and enoyl-reducing), EC 1.3.1.9, 2.3.1.86
   H(+) + NADH(2-) + trans-Hexadec-2-enoyl-[acp] <=> NAD(+) + palmitoyl-[acyl-carrier protein]  (intracellular)
   Genes: MODMU_2062
   KEGG R04969

4. R07762, EC 2.3.1.179, 2.3.1.199, 2.3.1.41
   CO(2) + 3-Oxostearoyl-[acp] + holo-[acyl-carrier protein] <=> carboxyacetyl-[acyl-carrier protein] + palmitoyl-[acyl-carrier protein]  (intracellular)
   Genes: MODMU_1842
   KEGG R07762

5. R08161, EC 1.14.19.2
   2 H2O + an oxidized electron acceptor + Hexadecenoyl-[acyl-carrier protein] <=> AH2 + dioxygen + palmitoyl-[acyl-carrier protein]  (intracellular)
   Genes: MODMU_5493
   KEGG R08161

6. Hexadecanoyl-[acyl-carrier protein:malonyl-CoA C-acyltransferase(decarboxylating, oxoacyl- and enoyl-reducing and thioester-hydrolysing), EC 1.3.1.10, 2.3.1.85
   H(+) + trans-Hexadec-2-enoyl-[acp] + NADPH <=> NADP(+) + palmitoyl-[acyl-carrier protein]  (intracellular)
   Genes: MODMU_2062
   KEGG R04970

7. R07763, EC 1.1.1.100
   H(+) + 3-Oxostearoyl-[acp] + NADPH <=> 3-Hydroxyoctadecanoyl-[acp] + NADP(+)  (intracellular)
   Genes: MODMU_0089 or MODMU_0324 or MODMU_1500 or MODMU_2061 or MODMU_3592 or MODMU_4019 or MODMU_4205
   KEGG R07763

8. (3R)-3-Hydroxypalmitoyl-[acyl-carrier-protein]:NADP+ oxidoreductase, EC 1.1.1.100, 2.3.1.85, 2.3.1.86
   H(+) + 3-oxopalmitoyl-[acyl-carrier protein] + NADPH <=> (3R)-3-Hydroxypalmitoyl-[acyl-carrier protein] + NADP(+)  (intracellular)
   Genes: MODMU_0089 or MODMU_0324 or MODMU_1500 or MODMU_2061 or MODMU_3592 or MODMU_4019 or MODMU_4205
   KEGG R04543

9. (3R)-3-Hydroxytetradecanoyl-[acyl-carrier-protein]:NADP+ oxidoreductase, EC 1.1.1.100, 2.3.1.85, 2.3.1.86
   H(+) + 3-Oxotetradecanoyl-[acp] + NADPH <=> (3R)-3-Hydroxytetradecanoyl-[acyl-carrier protein] + NADP(+)  (intracellular)
   Genes: MODMU_0089 or MODMU_0324 or MODMU_1500 or MODMU_2061 or MODMU_3592 or MODMU_4019 or MODMU_4205
   KEGG R04566

10. (3R)-3-Hydroxydodecanoyl-[acyl-carrier-protein]:NADP+ oxidoreductase, EC 1.1.1.100, 2.3.1.85, 2.3.1.86
   H(+) + 3-Oxododecanoyl-[acp] + NADPH <=> (R)-3-Hydroxydodecanoyl-[acp] + NADP(+)  (intracellular)
   Genes: MODMU_0089 or MODMU_0324 or MODMU_1500 or MODMU_2061 or MODMU_3592 or MODMU_4019 or MODMU_4205
   KEGG R04964

11. (3R)-3-Hydroxydecanoyl-[acyl-carrier-protein]:NADP+ oxidoreductase, EC 1.1.1.100, 2.3.1.85, 2.3.1.86
   H(+) + 3-Oxodecanoyl-[acp] + NADPH <=> (3R)-3-Hydroxydecanoyl-[acyl-carrier protein] + NADP(+)  (intracellular)
   Genes: MODMU_0089 or MODMU_0324 or MODMU_1500 or MODMU_2061 or MODMU_3592 or MODMU_4019 or MODMU_4205
   KEGG R04534

12. (3R)-3-Hydroxyoctanoyl-[acyl-carrier-protein]:NADP+ oxidoreductase, EC 1.1.1.100, 2.3.1.85, 2.3.1.86
   H(+) + 3-Oxooctanoyl-[acp] + NADPH <=> (3R)-3-Hydroxyoctanoyl-[acyl-carrier protein] + NADP(+)  (intracellular)
   Genes: MODMU_0089 or MODMU_0324 or MODMU_1500 or MODMU_2061 or MODMU_3592 or MODMU_4019 or MODMU_4205
   KEGG R04536

13. (3R)-3-Hydroxyhexanoyl-[acyl-carrier-protein]:NADP+ oxidoreductase, EC 1.1.1.100, 2.3.1.85, 2.3.1.86
   H(+) + 3-Oxohexanoyl-[acp] + NADPH <=> (R)-3-Hydroxyhexanoyl-[acp] + NADP(+)  (intracellular)
   Genes: MODMU_0089 or MODMU_0324 or MODMU_1500 or MODMU_2061 or MODMU_3592 or MODMU_4019 or MODMU_4205
   KEGG R04953

14. (3R)-3-Hydroxybutanoyl-[acyl-carrier protein]:NADP+ oxidoreductase, EC 1.1.1.100, 2.3.1.85, 2.3.1.86
   H(+) + acetoacetyl-[acyl-carrier protein] + NADPH <=> NADP(+) + (3R)-3-Hydroxybutanoyl-[acyl-carrier protein]  (intracellular)
   Genes: MODMU_0089 or MODMU_0324 or MODMU_1500 or MODMU_2061 or MODMU_3592 or MODMU_4019 or MODMU_4205
   KEGG R04533

15. Tetradecanoyl-[acyl-carrier protein]:malonyl-CoA C-acyltransferase(decarboxylating, oxoacyl- and enoyl-reducing and thioester-hydrolysing), EC 1.3.1.10, 2.3.1.85
   H(+) + trans-Tetradec-2-enoyl-[acp] + NADPH <=> NADP(+) + myristoyl-[acyl-carrier protein]  (intracellular)
   Genes: MODMU_2062
   KEGG R04967

16. Tetradecanoyl-[acyl-carrier protein]:malonyl-[acyl-carrier-protein] C-acyltransferase (decarboxylating), EC 2.3.1.179, 2.3.1.180, 2.3.1.41, 2.3.1.85, 2.3.1.86
   CO(2) + 3-oxopalmitoyl-[acyl-carrier protein] + holo-[acyl-carrier protein] <=> carboxyacetyl-[acyl-carrier protein] + myristoyl-[acyl-carrier protein]  (intracellular)
   Genes: MODMU_1842
   KEGG R04968

17. Acyl-[acyl-carrier-protein]:malonyl-[acyl-carrier-protein] C-acyltransferase (decarboxylating), EC 2.3.1.179, 2.3.1.180, 2.3.1.41, 2.3.1.85, 2.3.1.86
   acetyl-[acyl-carrier protein] + carboxyacetyl-[acyl-carrier protein] <=> acetoacetyl-[acyl-carrier protein] + CO(2) + holo-[acyl-carrier protein]  (intracellular)
   Genes: MODMU_1844 or MODMU_2229 or MODMU_1842
   KEGG R04355

18. acetyl-CoA:[acyl-carrier-protein] S-acetyltransferase, EC 2.3.1.179, 2.3.1.180, 2.3.1.38, 2.3.1.41, 2.3.1.85, 2.3.1.86
   CoA + acetyl-[acyl-carrier protein] <=> acetyl-CoA(4-) + holo-[acyl-carrier protein]  (intracellular)
   Genes: MODMU_1844 or MODMU_2229
   KEGG R01624

19. dodecanoyl-[acyl-carrier-protein]:malonyl-[acyl-carrier-protein] C-acyltransferase (decarboxylating), EC 2.3.1.179, 2.3.1.180, 2.3.1.41, 2.3.1.85, 2.3.1.86
   CO(2) + 3-Oxotetradecanoyl-[acp] + holo-[acyl-carrier protein] <=> carboxyacetyl-[acyl-carrier protein] + a dodecanoyl-[acp]  (intracellular)
   Genes: MODMU_1842
   KEGG R04726

20. Dodecanoyl-[acyl-carrier protein]:malonyl-CoA C-acyltransferase(decarboxylating, oxoacyl- and enoyl-reducing), EC 1.3.1.9, 2.3.1.86
   H(+) + NADH(2-) + trans-Dodec-2-enoyl-[acp] <=> a dodecanoyl-[acp] + NAD(+)  (intracellular)
   Genes: MODMU_2062
   KEGG R04724

21. Dodecanoyl-[acyl-carrier protein]: malonyl-CoA C-acyltransferase(decarboxylating, oxoacyl- and enoyl-reducing and thioester-hydrolysing), EC 1.3.1.10, 2.3.1.85
   H(+) + trans-Dodec-2-enoyl-[acp] + NADPH <=> NADP(+) + a dodecanoyl-[acp]  (intracellular)
   Genes: MODMU_2062
   KEGG R04725

22. Decanoyl-[acyl-carrier protein]:malonyl-CoA C-acyltransferase(decarboxylating, oxoacyl- and enoyl-reducing and thioester-hydrolysing), EC 1.3.1.10, 2.3.1.85
   H(+) + trans-Dec-2-enoyl-[acp] + NADPH <=> decanoyl-[acyl-carrier protein] + NADP(+)  (intracellular)
   Genes: MODMU_2062
   KEGG R04962

23. Decanoyl-[acyl-carrier protein]:malonyl-[acyl-carrier-protein] C-acyltransferase (decarboxylating), EC 2.3.1.179, 2.3.1.180, 2.3.1.41, 2.3.1.85, 2.3.1.86
   CO(2) + 3-Oxododecanoyl-[acp] + holo-[acyl-carrier protein] <=> decanoyl-[acyl-carrier protein] + carboxyacetyl-[acyl-carrier protein]  (intracellular)
   Genes: MODMU_1842
   KEGG R04963

24. Decanoyl-[acyl-carrier protein]:malonyl-CoA C-acyltransferase(decarboxylating, oxoacyl- and enoyl-reducing), EC 1.3.1.9, 2.3.1.86
   H(+) + NADH(2-) + trans-Dec-2-enoyl-[acp] <=> decanoyl-[acyl-carrier protein] + NAD(+)  (intracellular)
   Genes: MODMU_2062
   KEGG R04961

25. Tetradecanoyl-[acyl-carrier protein]:malonyl-CoA C-acyltransferase(decarboxylating, oxoacyl- and enoyl-reducing), EC 1.3.1.9, 2.3.1.86
   H(+) + NADH(2-) + trans-Tetradec-2-enoyl-[acp] <=> myristoyl-[acyl-carrier protein] + NAD(+)  (intracellular)
   Genes: MODMU_2062
   KEGG R04966

26. Octanoyl-[acyl-carrier protein]:malonyl-CoA C-acyltransferase(decarboxylating, oxoacyl- and enoyl-reducing), EC 1.3.1.9, 2.3.1.86
   H(+) + NADH(2-) + trans-Oct-2-enoyl-[acp] <=> NAD(+) + octanoyl-[acyl-carrier protein]  (intracellular)
   Genes: MODMU_2062
   KEGG R04958

27. Hexanoyl-[acyl-carrier protein]:malonyl-CoA C-acyltransferase(decarboxylating, oxoacyl- and enoyl-reducing), EC 1.3.1.9, 2.3.1.86
   H(+) + NADH(2-) + trans-Hex-2-enoyl-[acp] <=> Hexanoyl-[acp] + NAD(+)  (intracellular)
   Genes: MODMU_2062
   KEGG R04955

28. hexanoyl-[acyl-carrier protein]:malonyl-[acyl-carrier-protein] C-acyltransferase (decarboxylating), EC 2.3.1.179, 2.3.1.180, 2.3.1.41, 2.3.1.85, 2.3.1.86
   CO(2) + 3-Oxooctanoyl-[acp] + holo-[acyl-carrier protein] <=> carboxyacetyl-[acyl-carrier protein] + Hexanoyl-[acp]  (intracellular)
   Genes: MODMU_1842
   KEGG R04957

29. Hexanoyl-[acyl-carrier protein]:oxoacyl- and enoyl-reducing and thioester-hydrolysing), EC 1.3.1.10, 2.3.1.85
   H(+) + trans-Hex-2-enoyl-[acp] + NADPH <=> Hexanoyl-[acp] + NADP(+)  (intracellular)
   Genes: MODMU_2062
   KEGG R04956

30. Octanoyl-[acyl-carrier protein]:malonyl-CoA C-acyltransferase(decarboxylating, oxoacyl- and enoyl-reducing and thioester-hydrolysing), EC 1.3.1.10, 2.3.1.85
   H(+) + trans-Oct-2-enoyl-[acp] + NADPH <=> NADP(+) + octanoyl-[acyl-carrier protein]  (intracellular)
   Genes: MODMU_2062
   KEGG R04959

31. Butyryl-[acyl-carrier protein]:malonyl-CoA C-acyltransferase(decarboxylating, oxoacyl- and enoyl-reducing and thioester-hydrolysing), EC 1.3.1.10
   H(+) + But-2-enoyl-[acyl-carrier protein] + NADPH <=> Butyryl-[acp] + NADP(+)  (intracellular)
   Genes: MODMU_2062
   KEGG R04430

32. butyryl-[acyl-carrier protein]:malonyl-[acyl-carrier-protein] C-acyltransferase (decarboxylating), EC 2.3.1.179, 2.3.1.180, 2.3.1.41, 2.3.1.85, 2.3.1.86
   CO(2) + 3-Oxohexanoyl-[acp] + holo-[acyl-carrier protein] <=> carboxyacetyl-[acyl-carrier protein] + Butyryl-[acp]  (intracellular)
   Genes: MODMU_1842
   KEGG R04952

33. Butyryl-[acyl-carrier protein]:malonyl-CoA C-acyltransferase(decarboxylating, oxoacyl- and enoyl-reducing), EC 1.3.1.9, 2.3.1.86
   H(+) + NADH(2-) + But-2-enoyl-[acyl-carrier protein] <=> Butyryl-[acp] + NAD(+)  (intracellular)
   Genes: MODMU_2062
   KEGG R04429

34. Octanoyl-[acyl-carrier protein]:malonyl-[acyl-carrier-protein] C-acyltransferase (decarboxylating), EC 2.3.1.179, 2.3.1.180, 2.3.1.41, 2.3.1.85, 2.3.1.86
   CO(2) + 3-Oxodecanoyl-[acp] + holo-[acyl-carrier protein] <=> carboxyacetyl-[acyl-carrier protein] + octanoyl-[acyl-carrier protein]  (intracellular)
   Genes: MODMU_1842
   KEGG R04960

35. Malonyl-CoA:[acyl-carrier-protein] S-malonyltransferase, EC 2.3.1.0, 2.3.1.39, 2.3.1.85, 2.3.1.86
   CoA + carboxyacetyl-[acyl-carrier protein] <=> malonyl-CoA(5-) + holo-[acyl-carrier protein]  (intracellular)
   Genes: MODMU_0141 or MODMU_1845
   KEGG R01626

36. Acetyl-CoA:carbon-dioxide ligase (ADP-forming), EC 6.4.1.2
   H(+) + malonyl-CoA(5-) + ADP + phosphate <=> acetyl-CoA(4-) + ATP + bicarbonate  (intracellular)
   Genes: MODMU_0143 or MODMU_0144 or MODMU_0145 or MODMU_0930 or MODMU_1451 or MODMU_4770
   KEGG R00742

37. Palmitate:CoA ligase (AMP-forming), EC 6.2.1.12, 6.2.1.3
   diphosphate(3-) + AMP + palmitoyl-CoA <=> palmitate + CoA + ATP  (intracellular)
   Genes: MODMU_0054 or MODMU_1262 or MODMU_2207 or MODMU_3520 or MODMU_4998
   KEGG R01280

Genes: MODMU_5493, MODMU_2062, MODMU_1842, MODMU_0089, MODMU_0324, MODMU_1500, MODMU_2061, MODMU_3592, MODMU_4019, MODMU_4205, MODMU_1844, MODMU_2229, MODMU_0141, MODMU_1845, MODMU_0054, MODMU_1262, MODMU_2207, MODMU_3520, MODMU_4998, MODMU_0143, MODMU_0144, MODMU_0145, MODMU_0930, MODMU_1451, MODMU_4770